Organism: Thermomicrobium roseum DSM 5159, genome GCF_000021685.1 (Other_Bacteria); 16 of 20 orthologous groups of one pathway present.

- PurF, Glutamine phosphoribosylpyrophosphate amidotransferase (COG0034; EC 2.4.2.14): TRD_RS03425 (WP_012642138.1, 490 aa)
- PurD, Phosphoribosylamine-glycine ligase (COG0151; EC 6.3.4.13): TRD_RS05525 (WP_015922138.1, 437 aa)
- PurN, Folate-dependent phosphoribosylglycinamide formyltransferase (COG0299; EC 2.1.2.2): TRD_RS05515 (WP_015922136.1, 207 aa)
- PurL1, Phosphoribosylformylglycinamidine (FGAM) synthase, synthetase domain (COG0046; EC 6.3.5.3): TRD_RS03420 (WP_012642137.1, 733 aa)
- PurL2, Phosphoribosylformylglycinamidine (FGAM) synthase, glutamine amidotransferase domain (COG0047; EC 6.3.5.3): TRD_RS03415 (WP_012642136.1, 236 aa)
- PurS, Phosphoribosylformylglycinamidine (FGAM) synthase, PurS subunit (COG1828; EC 6.3.5.3): TRD_RS03410 (WP_041436459.1, 87 aa)
- PurM, Phosphoribosylaminoimidazole (AIR) synthetase (COG0150; EC 6.3.3.1): TRD_RS03965 (WP_012642244.1, 359 aa)
- PurK, Phosphoribosylaminoimidazole carboxylase (NCAIR synthetase) (COG0026; EC 6.3.4.18): TRD_RS02945 (WP_012642041.1, 369 aa)
- PurE, Phosphoribosylcarboxyaminoimidazole (NCAIR) mutase (COG0041; EC 5.4.99.18): TRD_RS02950 (WP_041436415.1, 156 aa)
- PurC, Phosphoribosylaminoimidazole-succinocarboxamide (SAICAR) synthase (COG0152; EC 6.3.2.6): TRD_RS03405 (WP_012642134.1, 302 aa)
- PurB, Adenylosuccinate lyase (COG0015; EC 4.3.2.2): TRD_RS03400 (WP_012642133.1, 441 aa)
- PurH, Phosphoribosylaminoimidazolecarboxamide formyltransferase (AICAR transformylase) (COG0138; EC 2.1.2.3): TRD_RS03980 (WP_012642247.1, 504 aa)
- PurA, Adenylosuccinate synthase (COG0104; EC 6.3.4.4): TRD_RS03030 (WP_012642058.1, 431 aa)
- GuaB, IMP dehydrogenase/GMP reductase (COG0516; EC 1.1.1.205): TRD_RS06750 (WP_015922385.1, 511 aa)
- GuaA1, GMP synthase, glutamine amidotransferase domain (COG0518; EC 6.3.5.2): TRD_RS05520 (WP_015922137.1, 527 aa)
- GuaA2, GMP synthase, PP-ATPase domain/subunit (COG0519; EC 6.3.5.2): TRD_RS05520 (WP_015922137.1, 527 aa)
Not found in this genome: PurT (COG0027), PurU (COG0788), PurP (COG1759), PurO (COG3363)

Pathway or system: Purine biosynthesis.
